RNA polymerase II transcription elongation pathway
Chlorocebus sabaeus, Rat Genome Database Pathway Ontology annotations

RNA polymerase II transcription elongation commences when the nascent transcript reaches about 25 residues. Some general transcription factors are released and the RNA polymerase II carries out elongation of the pre-mRNA transcript and proofreading. Various regulators control early elongation, proximal promoter pausing and full elongation proceedings. Nascent mRNA processing, splicing and alternative splicing are co-occurring.

Identifier: PW:0001331
Parent terms: part of RNA polymerase II transcription pathway
Evidence codes: ISO sequence orthology

Genes annotated directly (35):
- AFF1 (ALF transcription elongation factor 1): ISO PMID:22895430
- AFF4 (ALF transcription elongation factor 4): ISO PMID:22895430
- CCNK (cyclin K): ISO PMID:24050178
- CCNT1 (cyclin T1): ISO PMID:24050178
- CCNT2 (cyclin T2): ISO PMID:24050178
- CDC73 (cell division cycle 73): ISO PMID:20060942
- CDK9 (cyclin dependent kinase 9): ISO PMID:24050178
- CTR9 (CTR9 component of Paf1/RNA polymerase II complex): ISO PMID:20060942
- EAF1 (ELL associated factor 1): ISO PMID:22895430
- EAF2 (ELL associated factor 2): ISO PMID:22895430
- ELL (elongation factor for RNA polymerase II): ISO PMID:22895430
- ELL2 (elongation factor for RNA polymerase II 2): ISO PMID:22895430
- ELL3 (elongation factor for RNA polymerase II 3): ISO PMID:22895430
- GTF2F1 (general transcription factor IIF subunit 1): ISO PMID:24050178
- GTF2F2 (general transcription factor IIF subunit 2): ISO PMID:24050178
- LEO1 (LEO1 component of Paf1/RNA polymerase II complex): ISO PMID:20060942
- MLLT1 (MLLT1 super elongation complex subunit): ISO PMID:22895430
- MLLT3 (MLLT3 super elongation complex subunit): ISO PMID:22895430
- NCBP1 (nuclear cap binding protein subunit 1): ISO PMID:24354960
- NCBP2 (nuclear cap binding protein subunit 2): ISO PMID:24354960
- NELFA (negative elongation factor complex member A): ISO PMID:24050178
- NELFB (negative elongation factor complex member B): ISO PMID:24050178
- NELFCD (negative elongation factor complex member C/D): ISO PMID:24050178
- NELFE (negative elongation factor complex member E): ISO PMID:24050178
- PAF1 (PAF1 component of Paf1/RNA polymerase II complex): ISO PMID:20060942
- RNGTT (RNA guanylyltransferase and 5'-phosphatase): ISO PMID:24354960
- RTF1 (RTF1 homolog, Paf1/RNA polymerase II complex component): ISO PMID:20060942
- SKIC8 (SKI8 subunit of superkiller complex): ISO PMID:20060942
- SSRP1 (structure specific recognition protein 1): ISO PMID:24050178
- SUPT16H (SPT16 homolog, facilitates chromatin remodeling subunit): ISO PMID:24050178
- SUPT4H1 (SPT4 homolog, DSIF elongation factor subunit): ISO PMID:24050178
- SUPT5H (SPT5 homolog, DSIF elongation factor subunit): ISO PMID:24050178
- TCEA1 (transcription elongation factor A1): ISO PMID:24050178
- TCEA2 (transcription elongation factor A2): ISO PMID:24050178
- TCEA3 (transcription elongation factor A3): ISO PMID:24050178
